Organism: Malus domestica
Source: MapMan bin assignment (PLAZA 5.0)

Arginine (11):
MD13G1114900, MD12G1125200, MD13G1114500, MD10G1229500, MD13G1115100, MD13G1114100, MD07G1119200, MD10G1263700, MD12G1125400, MD10G1003100, MD05G1285700

Gamma-aminobutyrate (6):
MD05G1238300 MD09G1191900 MD09G1139200 MD17G1128700 MD14G1000800 MD10G1216600

Proline (5):
MD06G1189000, MD17G1070700, MD17G1206300, MD14G1196000, MD09G1080200

Lysine (6):
MD02G1105000, MD15G1219200, MD15G1251700, MD02G1105300, MD16G1078500, MD02G1094300

Threonine (3):
MD12G1246700, MD11G1153900, MD12G1101800

Cysteine (9):
MD04G1186700, MD05G1228000, MD05G1228600, MD05G1228700, MD09G1149000, MD10G1208500, MD12G1200100, MD12G1200200, MD17G1135300

Branched-chain (35):
MD11G1002200, MD16G1216100, MD03G1002200, MD05G1110500, MD09G1234200, MD11G1280500, MD11G1183500, MD08G1057200, MD13G1165700, MD12G1094600, MD02G1191300, MD15G1302500, MD05G1110400, MD04G1042900, MD16G1145800, MD10G1114000, MD13G1147400, MD08G1075600, MD15G1063000, MD05G1271700, MD07G1111300, MD00G1098500, MD13G1212500, MD15G1420700, MD05G1082300,
MD02G1229900, MD03G1116100, MD01G1005600, MD15G1133900, MD03G1157200, MD03G1209400, MD02G1191100, MD15G1309700, MD04G1057400, MD15G1063100

Aromatic (17):
MD01G1040200, MD02G1204200, MD03G1234800, MD03G1237300, MD03G1237500, MD07G1121100, MD08G1250500, MD09G1216600, MD10G1175100, MD10G1256600, MD10G1256900, MD10G1331100, MD11G1255300, MD15G1445700, MD17G1198700, MD17G1234900, MD17G1235000

Methionine (4):
MD06G1118700 MD10G1269200 MD11G1108600 MD14G1126800

MapMan bin: Amino acid metabolism > degradation
Identifier: 4.2
Parent bin: Amino acid metabolism
Child terms with annotated genes: Amino acid metabolism > degradation > arginine (11); Amino acid metabolism > degradation > gamma-aminobutyrate (GABA) (6); Amino acid metabolism > degradation > proline (5); Amino acid metabolism > degradation > lysine (6); Amino acid metabolism > degradation > threonine (3); Amino acid metabolism > degradation > cysteine (9); Amino acid metabolism > degradation > branched-chain amino acid (35); Amino acid metabolism > degradation > aromatic amino acid (17); Amino acid metabolism > degradation > methionine (4)
